Organism: Oryza sativa ssp. japonica
Source: MapMan bin assignment (PLAZA 5.0)

Genes assigned to this bin (1):
- LOC4337050 (signal recognition particle 14 kDa protein-like)

MapMan bin: Protein translocation > endoplasmic reticulum > co-translational insertion system > SRP (signal recognition particle) complex > component SRP14
Identifier: 23.3.1.1.4
Parent bin: Protein translocation > endoplasmic reticulum > co-translational insertion system > SRP (signal recognition particle) complex
